# Secondary bile acid biosynthesis - Bifidobacterium animalis subsp. lactis Bl-04
KEGG pathway blc00121
Organism: Bifidobacterium animalis subsp. lactis Bl-04 (Prokaryotes > Bacteria > Actinomycetota > Bifidobacterium)
Derived from the reference map by orthology, which does not show that the pathway is active here.
Class: Metabolism > Lipid metabolism

Genes:
* bsh (Balac_0863): bile salt hydrolase, choloylglycine hydrolase [K01442; EC 3.5.1.24]
